Organism: Actinidia chinensis
Source: MapMan bin assignment (PLAZA 5.0)

Genes assigned to this bin (43):
Actinidia00668, Actinidia02883, Actinidia03319, Actinidia04763, Actinidia05362, Actinidia05452, Actinidia05769, Actinidia06231, Actinidia06669, Actinidia06710, Actinidia07641, Actinidia08093, Actinidia08431, Actinidia08975, Actinidia10153, Actinidia10631, Actinidia10956, Actinidia11156, Actinidia11321, Actinidia11578, Actinidia11904, Actinidia12741, Actinidia16188, Actinidia16795, Actinidia17796,
Actinidia18566, Actinidia20349, Actinidia20740, Actinidia21639, Actinidia21814, Actinidia24442, Actinidia24759, Actinidia25395, Actinidia25604, Actinidia25719, Actinidia25911, Actinidia29093, Actinidia29527, Actinidia30935, Actinidia36170, Actinidia37599, Actinidia39256, Actinidia39870

MapMan bin: RNA biosynthesis > transcriptional regulation > transcription factor (Trihelix)
Identifier: 15.5.20
Parent bin: RNA biosynthesis > transcriptional regulation
